Organism: Oropetium thomaeum
Source: MapMan bin assignment (PLAZA 5.0)

Genes assigned to this bin (1):
- Ot_Chr4_g08370

MapMan bin: Protein biosynthesis > ribosome biogenesis > small ribosomal subunit (SSU) > SSU processome > pre-40S ribosomal subunit nuclear assembly > assembly factor (Rrp9/YAO1)
Identifier: 17.1.3.2.1.8
Parent bin: Protein biosynthesis > ribosome biogenesis > small ribosomal subunit (SSU) > SSU processome > pre-40S ribosomal subunit nuclear assembly
